# RNA biosynthesis > DNA-dependent RNA polymerase complexes > RNA polymerase I/II/III/IV/V shared components > subunit NRP-ABCDE8

Organism: Arabidopsis thaliana
Source: MapMan bin assignment (MapMan store resource 532)

Genes assigned to this bin (2):
- NRPB8B (RNA polymerase Rpb8)
- NRPB8A (RNA polymerase Rpb8)

Identifier: 15.1.6.2
Parent bin: RNA biosynthesis > DNA-dependent RNA polymerase complexes > RNA polymerase I/II/III/IV/V shared components
